# Riboflavin metabolism - Crateriforma spongiae
KEGG pathway cspn00740
Organism: Crateriforma spongiae (Prokaryotes > Bacteria > Planctomycetota > Crateriforma)
Projected from a reference pathway through KEGG orthologs, so not all of it need apply to this organism.
Only part of this genome's gene assignments is listed here.
Class: Metabolism > Metabolism of cofactors and vitamins

[Reactions]
* GTP => 2,5-Diamino-6-(5-phospho-D-ribosylamino)pyrimidin-4(3H)-one. GTP + 4 H2O <=> Formate + 2,5-Diamino-6-(5-phospho-D-ribosylamino)pyrimidin-4(3H)-one + 2 Orthophosphate (R00425, EC 3.5.4.25). Catalysed by 3,4-dihydroxy 2-butanone 4-phosphate synthase / GTP cyclohydrolase II: ribA (ACLV6H_08410).
* 2,5-Diamino-6-(5-phospho-D-ribosylamino)pyrimidin-4(3H)-one => 5-Amino-6-(5'-phosphoribosylamino)uracil. 2,5-Diamino-6-(5-phospho-D-ribosylamino)pyrimidin-4(3H)-one + H2O <=> 5-Amino-6-(5'-phosphoribosylamino)uracil + Ammonia (R03459, EC 3.5.4.26). Catalysed by diaminohydroxyphosphoribosylaminopyrimidine deaminase / 5-amino-6-(5-phosphoribosylamino)uracil reductase: ribD (ACLV6H_16275).
* 5-Amino-6-(5'-phosphoribosylamino)uracil => 5-Amino-6-(5'-phospho-D-ribitylamino)uracil. 5-Amino-6-(5'-phospho-D-ribitylamino)uracil + NADP+ <=> 5-Amino-6-(5'-phosphoribosylamino)uracil + NADPH + H+ (R03458, EC 1.1.1.193). Catalysed by diaminohydroxyphosphoribosylaminopyrimidine deaminase / 5-amino-6-(5-phosphoribosylamino)uracil reductase: ribD.
* D-Ribulose 5-phosphate => L-3,4-Dihydroxybutan-2-one 4-phosphate. D-Ribulose 5-phosphate <=> L-3,4-Dihydroxybutan-2-one 4-phosphate + Formate (R07281, EC 4.1.99.12). Catalysed by 3,4-dihydroxy 2-butanone 4-phosphate synthase / GTP cyclohydrolase II: ribA.
* 5-Amino-6-(1-D-ribitylamino)uracil + L-3,4-Dihydroxybutan-2-one 4-phosphate => 6,7-Dimethyl-8-(D-ribityl)lumazine. 5-Amino-6-(1-D-ribitylamino)uracil + L-3,4-Dihydroxybutan-2-one 4-phosphate <=> 6,7-Dimethyl-8-(D-ribityl)lumazine + 2 H2O + Orthophosphate (R04457, EC 2.5.1.78). Catalysed by 6,7-dimethyl-8-ribityllumazine synthase: ribH (ACLV6H_19360).
